Organism: Vallitalea guaymasensis. Proteins placed by automatic annotation (unreviewed entries).

Sub-pathway: cob(II)yrinate a,c-diamide from sirohydrochlorin (anaerobic route)
Step 6 of 10: cobalt-precorrin-5B (C(1))-methyltransferase (EC 2.1.1.195). Genes: cbiD (HYG85_17235, A0A8J8MCW7)
  Co-precorrin-5B + S-adenosyl-L-methionine = Co-precorrin-6A + S-adenosyl-L-homocysteine [RHEA:26285]
Step 10 of 10: cobyrinate a,c-diamide synthase (glutamine-hydrolyzing) (EC 6.3.5.11). Genes: cbiA (HYG85_17225, A0A8J8MCR4)
  cob(II)yrinate + 2 L-glutamine + 2 ATP + 2 H2O = cob(II)yrinate a,c diamide + 2 L-glutamate + 2 ADP + 2 phosphate + 2 H(+) [RHEA:26289]

Sub-pathway: adenosylcobalamin from cob(II)yrinate a,c-diamide
Step 5 of 7: adenosylcobinamide-phosphate guanylyltransferase (EC 2.7.7.62); adenosylcobinamide kinase (EC 2.7.1.156). Genes: cobU (HYG85_14420, A0A8J8SEY2)
  adenosylcob(III)inamide phosphate + GTP + H(+) = adenosylcob(III)inamide-GDP + diphosphate [RHEA:22712]
  adenosylcob(III)inamide + GTP = adenosylcob(III)inamide phosphate + GDP + H(+) [RHEA:15765]
  adenosylcob(III)inamide + ATP = adenosylcob(III)inamide phosphate + ADP + H(+) [RHEA:15769]
Step 7 of 7: adenosylcobinamide-GDP ribazoletransferase (EC 2.7.8.26). Genes: cobS (HYG85_14425, A0A8J8MBR6)
  alpha-ribazole + adenosylcob(III)inamide-GDP = adenosylcob(III)alamin + GMP + H(+) [RHEA:16049]
  alpha-ribazole 5'-phosphate + adenosylcob(III)inamide-GDP = adenosylcob(III)alamin 5'-phosphate + GMP + H(+) [RHEA:23560]

Not placed at a step:
Other members. Genes: cobI (HYG85_03975, A0A8J8M8G4), cobD (HYG85_14410, A0A8J8MBP7), cobQ (HYG85_14405, A0A8J8MC30), HYG85_17230 (A0A8J8MCQ6), cobM (HYG85_17250, A0A8J8MCU4), cbiE (HYG85_17240, A0A8J8MCZ9), cbiT (HYG85_17245, A0A8J8MDA4), cobK (HYG85_17260, A0A8J8SD63), cobJ (HYG85_17255, A0A8J8SD89)

Pathway: adenosylcobalamin biosynthesis (cofactor biosynthesis) in Vallitalea guaymasensis.
